Organism: Brassica oleracea
Source: PlantRegMap

Genes with the motif in their promoter (817):
LOC106292220, LOC106292294, LOC106292368, LOC106292452, LOC106292454, LOC106292476, LOC106292644, LOC106292667, LOC106292725, LOC106292738, LOC106292777, LOC106292802, LOC106292891, LOC106292918, LOC106292930, LOC106292994, LOC106293074, LOC106293201, LOC106293252, LOC106293277, LOC106293378, LOC106293461, LOC106293586, LOC106293649, LOC106293676,
LOC106293698, LOC106293742, LOC106293755, LOC106293763, LOC106293802, LOC106293816, LOC106293842, LOC106293881, LOC106293964, LOC106294017, LOC106294165, LOC106294361, LOC106294394, LOC106294456, LOC106294465, LOC106294645, LOC106294655, LOC106294657, LOC106294722, LOC106294784, LOC106294808, LOC106294945, LOC106294946, LOC106295006, LOC106295096,
LOC106295174, LOC106295238, LOC106295384, LOC106295530, LOC106295549, LOC106295618, LOC106295721, LOC106295743, LOC106295744, LOC106295774, LOC106295791, LOC106295810, LOC106295900, LOC106295961, LOC106296025, LOC106296096, LOC106296139, LOC106296154, LOC106296161, LOC106296277, LOC106296456, LOC106296514, LOC106296664, LOC106296666, LOC106296742,
LOC106296765, LOC106296809, LOC106296873, LOC106296980, LOC106297038, LOC106297359, LOC106297382, LOC106297473, LOC106297658, LOC106297869, LOC106297949, LOC106298008, LOC106298058, LOC106298195, LOC106298277, LOC106298315, LOC106298320, LOC106298447, LOC106298553, LOC106298586, LOC106298691, LOC106298701, LOC106298846, LOC106298922, LOC106298958,
LOC106299045, LOC106299142, LOC106299147, LOC106299355, LOC106299393, LOC106299502, LOC106299561, LOC106299589, LOC106299590, LOC106299594, LOC106299628, LOC106299629, LOC106299646, LOC106299649, LOC106299660, LOC106299888, LOC106299983, LOC106299984, LOC106300144, LOC106300169, LOC106300179, LOC106300205, LOC106300273, LOC106300338, LOC106300373,
LOC106300435, LOC106300436, LOC106300462, LOC106300578, LOC106300641, LOC106300671, LOC106300672, LOC106300674, LOC106300687, LOC106300813, LOC106300870, LOC106300884, LOC106300911, LOC106300934, LOC106300963, LOC106300971, LOC106301008, LOC106301020, LOC106301026, LOC106301126, LOC106301161, LOC106301310, LOC106301345, LOC106301394, LOC106301591,
LOC106301622, LOC106301768, LOC106301787, LOC106301813, LOC106301889, LOC106302002, LOC106302017, LOC106302124, LOC106302128, LOC106302163, LOC106302204, LOC106302234, LOC106302281, LOC106302309, LOC106302352, LOC106302511, LOC106302610, LOC106302737, LOC106302753, LOC106302755, LOC106302895, LOC106302898, LOC106302956, LOC106303043, LOC106303122,
LOC106303250, LOC106303459, LOC106303500, LOC106303619, LOC106303658, LOC106303664, LOC106303708, LOC106303735, LOC106303788, LOC106303801, LOC106303838, LOC106303850, LOC106303885, LOC106303922, LOC106303932, LOC106304009, LOC106304045, LOC106304085, LOC106304089, LOC106304166, LOC106304188, LOC106304254, LOC106304619, LOC106304676, LOC106304699,
LOC106304721, LOC106304940, LOC106304978, LOC106305010, LOC106305011, LOC106305056, LOC106305213, LOC106305238, LOC106305308, LOC106305331, LOC106305333, LOC106305366, LOC106305389, LOC106305415, LOC106305461, LOC106305570, LOC106305782, LOC106305785, LOC106305931, LOC106305996, LOC106305998, LOC106306062, LOC106306095, LOC106306104, LOC106306107,
LOC106306113, LOC106306136, LOC106306269, LOC106306383, LOC106306420, LOC106306588, LOC106306656, LOC106306675, LOC106306751, LOC106306761, LOC106306863, LOC106306926, LOC106306999, LOC106307025, LOC106307053, LOC106307192, LOC106307328, LOC106307354, LOC106307356, LOC106307390, LOC106307455, LOC106307474, LOC106307614, LOC106307635, LOC106307639,
LOC106307658, LOC106307730, LOC106307768, LOC106307773, LOC106307836, LOC106308042, LOC106308128, LOC106308136, LOC106308137, LOC106308153, LOC106308174, LOC106308200, LOC106308328, LOC106308352, LOC106308533, LOC106308596, LOC106308924, LOC106308929, LOC106309020, LOC106309050, LOC106309100, LOC106309135, LOC106309185, LOC106309193, LOC106309272,
LOC106309354, LOC106309381, LOC106309411, LOC106309475, LOC106309548, LOC106309551, LOC106309868, LOC106309901, LOC106309926, LOC106309938, LOC106310065, LOC106310131, LOC106310150, LOC106310335, LOC106310508, LOC106310514, LOC106310530, LOC106310570, LOC106310635, LOC106310666, LOC106310671, LOC106310790, LOC106311012, LOC106311020, LOC106311066,
LOC106311113, LOC106311122, LOC106311287, LOC106311329, LOC106311604, LOC106311607, LOC106311717, LOC106311731, LOC106311787, LOC106311800, LOC106311819, LOC106311885, LOC106312013, LOC106312014, LOC106312061, LOC106312066, LOC106312254, LOC106312371, LOC106312391, LOC106312396, LOC106312534, LOC106312547, LOC106312554, LOC106312617, LOC106312622,
LOC106312625, LOC106312652, LOC106312685, LOC106312710, LOC106312711, LOC106312768, LOC106312889, LOC106312909, LOC106312978, LOC106312987, LOC106313069, LOC106313087, LOC106313131, LOC106313142, LOC106313162, LOC106313255, LOC106313384, LOC106313392, LOC106313446, LOC106313447, LOC106313513, LOC106313561, LOC106313588, LOC106313613, LOC106313694,
LOC106313772, LOC106313842, LOC106313860, LOC106313921, LOC106313984, LOC106314028, LOC106314115, LOC106314182, LOC106314233, LOC106314304, LOC106314326, LOC106314419, LOC106314423, LOC106314436, LOC106314482, LOC106314491, LOC106314579, LOC106314624, LOC106314715, LOC106314766, LOC106314778, LOC106314872, LOC106315122, LOC106315198, LOC106315354,
LOC106315391, LOC106315421, LOC106315488, LOC106315571, LOC106315598, LOC106315603, LOC106315670, LOC106315724, LOC106315728, LOC106315739, LOC106315765, LOC106315850, LOC106315930, LOC106315934, LOC106315956, LOC106316018, LOC106316019, LOC106316021, LOC106316040, LOC106316211, LOC106316401, LOC106316424, LOC106316433, LOC106316494, LOC106316577,
LOC106316618, LOC106316670, LOC106316742, LOC106316878, LOC106316980, LOC106317118, LOC106317176, LOC106317199, LOC106317218, LOC106317275, LOC106317282, LOC106317430, LOC106317714, LOC106317774, LOC106317779, LOC106317859, LOC106317918, LOC106317935, LOC106318001, LOC106318017, LOC106318027, LOC106318029, LOC106318097, LOC106318120, LOC106318156,
LOC106318244, LOC106318392, LOC106318422, LOC106318451, LOC106318563, LOC106318616, LOC106318650, LOC106318652, LOC106318653, LOC106318730, LOC106318759, LOC106318760, LOC106318781, LOC106318794, LOC106318898, LOC106318980, LOC106319036, LOC106319052, LOC106319092, LOC106319142, LOC106319151, LOC106319293, LOC106319352, LOC106319530, LOC106319591,
LOC106319627, LOC106319706, LOC106319740, LOC106319765, LOC106320275, LOC106320364, LOC106320376, LOC106320438, LOC106320440, LOC106320503, LOC106320548, LOC106320575, LOC106320800, LOC106320879, LOC106321087, LOC106321134, LOC106321220, LOC106321298, LOC106321458, LOC106321478, LOC106321538, LOC106321757, LOC106322181, LOC106322694, LOC106322751,
LOC106322861, LOC106322863, LOC106322864, LOC106322972, LOC106322981, LOC106323036, LOC106323250, LOC106323410, LOC106323413, LOC106323460, LOC106323494, LOC106323505, LOC106323583, LOC106323675, LOC106323775, LOC106323903, LOC106324167, LOC106324294, LOC106324378, LOC106324445, LOC106324461, LOC106324600, LOC106324700, LOC106324724, LOC106324736,
LOC106324809, LOC106324820, LOC106324854, LOC106324889, LOC106324902, LOC106325037, LOC106325055, LOC106325343, LOC106325377, LOC106325511, LOC106325591, LOC106325676, LOC106325706, LOC106325728, LOC106325848, LOC106325963, LOC106326235, LOC106326339, LOC106326383, LOC106326394, LOC106326436, LOC106326476, LOC106326590, LOC106326621, LOC106326716,
LOC106326726, LOC106326819, LOC106326893, LOC106326908, LOC106326922, LOC106326924, LOC106327110, LOC106327126, LOC106327334, LOC106327372, LOC106327509, LOC106327534, LOC106327591, LOC106327597, LOC106327673, LOC106327733, LOC106327750, LOC106327758, LOC106327831, LOC106327858, LOC106327862, LOC106327891, LOC106327895, LOC106327896, LOC106327935,
LOC106327937, LOC106327975, LOC106327992, LOC106328117, LOC106328129, LOC106328226, LOC106328273, LOC106328290, LOC106328312, LOC106328385, LOC106328444, LOC106328466, LOC106328537, LOC106328571, LOC106328573, LOC106328739, LOC106328765, LOC106328824, LOC106328860, LOC106328867, LOC106328911, LOC106328932, LOC106329073, LOC106329168, LOC106329174,
LOC106329198, LOC106329230, LOC106329331, LOC106329394, LOC106329552, LOC106329599, LOC106329714, LOC106329826, LOC106330099, LOC106330141, LOC106330265, LOC106330362, LOC106330620, LOC106330669, LOC106330682, LOC106330714, LOC106330900, LOC106331106, LOC106331336, LOC106331342, LOC106331368, LOC106331390, LOC106331436, LOC106331485, LOC106331498,
LOC106331556, LOC106331615, LOC106331620, LOC106331627, LOC106331687, LOC106331759, LOC106331911, LOC106332033, LOC106332154, LOC106332285, LOC106332464, LOC106332465, LOC106332669, LOC106332784, LOC106332803, LOC106332843, LOC106332874, LOC106332881, LOC106332904, LOC106332941, LOC106333104, LOC106333139, LOC106333153, LOC106333264, LOC106333564,
LOC106333604, LOC106333659, LOC106333796, LOC106333869, LOC106333883, LOC106333918, LOC106333950, LOC106334051, LOC106334358, LOC106334372, LOC106334430, LOC106334494, LOC106334512, LOC106334616, LOC106334698, LOC106334806, LOC106334933, LOC106335025, LOC106335045, LOC106335054, LOC106335130, LOC106335187, LOC106335233, LOC106335307, LOC106335319,
LOC106335407, LOC106335426, LOC106335452, LOC106335479, LOC106335546, LOC106335666, LOC106335679, LOC106335690, LOC106335823, LOC106335857, LOC106335864, LOC106335915, LOC106336055, LOC106336105, LOC106336109, LOC106336110, LOC106336154, LOC106336167, LOC106336228, LOC106336263, LOC106336327, LOC106336414, LOC106336457, LOC106336545, LOC106336556,
LOC106336648, LOC106336649, LOC106336789, LOC106336835, LOC106336846, LOC106336906, LOC106336908, LOC106336929, LOC106336972, LOC106336979, LOC106337056, LOC106337068, LOC106337152, LOC106337193, LOC106337286, LOC106337330, LOC106337358, LOC106337368, LOC106337437, LOC106337547, LOC106337560, LOC106337656, LOC106337826, LOC106337841, LOC106337885,
LOC106337906, LOC106338064, LOC106338149, LOC106338264, LOC106338363, LOC106338394, LOC106338610, LOC106338628, LOC106338680, LOC106338754, LOC106338768, LOC106338770, LOC106338853, LOC106339046, LOC106339071, LOC106339096, LOC106339104, LOC106339350, LOC106339418, LOC106339439, LOC106339454, LOC106339498, LOC106339755, LOC106339774, LOC106339786,
LOC106339865, LOC106339866, LOC106339872, LOC106339903, LOC106339983, LOC106340055, LOC106340088, LOC106340307, LOC106340337, LOC106340350, LOC106340351, LOC106340367, LOC106340370, LOC106340427, LOC106340551, LOC106340586, LOC106340603, LOC106340678, LOC106340689, LOC106340756, LOC106340851, LOC106340987, LOC106341235, LOC106341329, LOC106341369,
LOC106341371, LOC106341396, LOC106341501, LOC106341547, LOC106341839, LOC106341896, LOC106341899, LOC106342095, LOC106342110, LOC106342112, LOC106342164, LOC106342217, LOC106342298, LOC106342361, LOC106342375, LOC106342413, LOC106342445, LOC106342521, LOC106342546, LOC106342557, LOC106342580, LOC106342645, LOC106342741, LOC106342765, LOC106342799,
LOC106342854, LOC106342855, LOC106342874, LOC106343059, LOC106343066, LOC106343147, LOC106343173, LOC106343259, LOC106343351, LOC106343367, LOC106343377, LOC106343390, LOC106343411, LOC106343563, LOC106343631, LOC106343779, LOC106343888, LOC106343899, LOC106343930, LOC106343936, LOC106344012, LOC106344023, LOC106344030, LOC106344185, LOC106344187,
LOC106344263, LOC106344581, LOC106344643, LOC106344801, LOC106344848, LOC106344996, LOC106345019, orf108b, orf115d, rpl16, TRNAA-CGC, TRNAD-GUC, TRNAH-GUG, TRNAP-CGG, TRNAR-ACG, TRNAR-CCU, TRNAW-CCA

Regulon: LOC106322986 targets
